# Vancomycin resistance - Caproicibacterium amylolyticum
KEGG pathway caml01502
Organism: Caproicibacterium amylolyticum (Prokaryotes > Bacteria > Clostridia > Caproicibacterium)
Projected from a reference pathway through KEGG orthologs, so not all of it need apply to this organism.
Class: Human Diseases > Drug resistance: antimicrobial

Vancomycin (VCM) is a glycopeptide antibiotic agent that inhibits the synthesis of peptidolgycan in the production of bacterial cell walls. It is active in most Gram-positive bacteria and acts by binding to the D-Ala-D-Ala C-terminus of pentapeptide, thus blocking the addition of subunits to the peptidoglycan backbone. The resistance to VCM was first described among enterococci in the late 1980s in Europe. Subsequently, vancomycin-resistant enteococci (VRE) have been observed in many countries. The genes encoding resistance are carried on plasmids that can tranfer themselves from cell to cell and on tranponsons that can jump from plamids to the chromosome. Up to now, at least six resistance operon types are characterized, namely VanA, VanB, VanC, VanD, VanE and VanG. The VanA and VanB operons are detected on plasmids or in the chromosome, whereas the rest are found in the chromosome. In addition, Streptomyces, which is non-pathogenic, non-glycopeptide-producing actinomycete, also shows high-level resistance to VCM. In Streptomyces, novel genes (vanK and vanJ) are characterized with no counterparts found in the resistance clusters of pathogenic bacteria. The expression of vancomycin resistance pathway is induced by the VanS-VanR two component system, and D-Ala-D-Lac or D-Ala-D-Ser dipsipeptides are formed in place of D-Ala-D-Ala dipeptide. Thus, VCM cannot bind to pentadepsipeptide[D-Lac] or pentadepsipeptide[D-Ser]. The D-Ala-D-Lac variation shows high levels of resistance to VCM, especially in VanA type, wheras the D-Ala-D-Ser variation shows low levels of resistance. The modified pepidoglycan can interact with cross-linking enzymes (PBPs), thus cell wall is successfully formed.

Interactions and regulation (reference wiring, genes placed by orthology)
Key: -> activation, -| inhibition, => induced expression, =| repressed expression, --- binding, -+- dissociation, ..> indirect effect, -/- lost interaction, ... state change.
Vancomycin is linked to H6X83_02535 [vanSC] (relation type not given)
H6X83_02535 [vanSC] -> vanR (phosphorylation)
vanR => H6X83_08145 [vanY]/H6X83_08640 [vanY]/H6X83_00485 [vanY]

Genes
H6X83_02535: HAMP domain-containing histidine kinase [K18350; EC 2.7.13.3]
vanR (H6X83_02530): VanR-ABDEGLN family response regulator transcription factor [K18349]
alr (H6X83_05285): alanine racemase [K01775; EC 5.1.1.1]
H6X83_07200: UDP-N-acetylmuramoyl-tripeptide--D-alanyl-D-alanine ligase [K01929; EC 6.3.2.10]
H6X83_03080: phospho-N-acetylmuramoyl-pentapeptide-transferase [K01000; EC 2.7.8.13]
murG (H6X83_03090): undecaprenyldiphospho-muramoylpentapeptide beta-N-acetylglucosaminyltransferase [K02563; EC 2.4.1.227]
H6X83_08145: M15 family metallopeptidase [K07260; EC 3.4.17.14]
H6X83_08640: M15 family metallopeptidase [K07260; EC 3.4.17.14]
H6X83_00485: M15 family metallopeptidase [K07260; EC 3.4.17.14]
